Phenylalanine metabolism - Pseudomonas silesiensis
KEGG pathway psil00360
Organism: Pseudomonas silesiensis (Prokaryotes > Bacteria > other Gammaproteobacteria > Pseudomonas)
Projected from a reference pathway through KEGG orthologs, so not all of it need apply to this organism.
Class: Metabolism > Amino acid metabolism

Trans-cinnamate degradation, trans-cinnamate => acetyl-CoA (module M00545, partly present):
Step 1: trans-Cinnamate => cis-3-(3-Carboxyethenyl)-3,5-cyclohexadiene-1,2-diol. trans-Cinnamate + Oxygen + NADH + H+ <=> cis-3-(3-Carboxyethenyl)-3,5-cyclohexadiene-1,2-diol + NAD+ (R06783, EC 1.14.12.19). Catalysed by 3-phenylpropionate/trans-cinnamate dioxygenase ferredoxin component: PMA3_10385.
Step 2: cis-3-(3-Carboxyethenyl)-3,5-cyclohexadiene-1,2-diol => trans-2,3-Dihydroxycinnamate. Reaction R06785. No gene is listed for this step.
Step 3: From the substrate of step 1: trans-Cinnamate => trans-3-Hydroxycinnamate. Reaction R06781. No gene is listed for this step.
Step 4: trans-3-Hydroxycinnamate => trans-2,3-Dihydroxycinnamate. trans-3-Hydroxycinnamate + Oxygen + NADH + H+ <=> trans-2,3-Dihydroxycinnamate + H2O + NAD+ (R06787, EC 1.14.13.127). Catalysed by 3-(3-hydroxy-phenyl)propionate hydroxylase: PMA3_17995.
Step 5: trans-2,3-Dihydroxycinnamate => 2-Hydroxy-6-ketononatrienedioate. Reaction R06788. No gene is listed for this step.
Step 6: 2-Hydroxy-6-ketononatrienedioate => 2-Hydroxy-2,4-pentadienoate. 2-Hydroxy-6-ketononatrienedioate + H2O <=> 2-Hydroxy-2,4-pentadienoate + Fumarate (R06789, EC 3.7.1.14). Catalysed by 2-hydroxy-6-oxonona-2,4-dienedioate hydrolase: PMA3_18055.
Step 7: 2-Hydroxy-2,4-pentadienoate => 4-Hydroxy-2-oxopentanoate. Reaction R02601. No gene is listed for this step.
Step 8: 4-Hydroxy-2-oxopentanoate => Acetaldehyde. Acetaldehyde + Pyruvate <=> 4-Hydroxy-2-oxopentanoate (R00750, EC 4.1.3.39). Catalysed by 4-hydroxy 2-oxovalerate aldolase: PMA3_18060.
Step 9: Acetaldehyde <=> Acetyl-CoA. Acetaldehyde + CoA + NAD+ <=> Acetyl-CoA + NADH + H+ (R00228, EC 1.2.1.10). Catalysed by acetaldehyde dehydrogenase: PMA3_18065.

Further reactions:
- Phenylacetic acid => Phenylacetyl-CoA. ATP + Phenylacetic acid + CoA <=> AMP + Diphosphate + Phenylacetyl-CoA (R02539, EC 6.2.1.30). Catalysed by phenylacetate-CoA ligase: PMA3_14480.
- 5-Carboxy-2-pentenoyl-CoA => (3S)-3-Hydroxyadipyl-CoA. 5-Carboxy-2-pentenoyl-CoA + H2O <=> (3S)-3-Hydroxyadipyl-CoA (R06942, EC 4.2.1.17). Catalysed by enoyl-CoA hydratase: PMA3_11605, PMA3_18680.
- (3S)-3-Hydroxyadipyl-CoA => 3-Oxoadipyl-CoA. (3S)-3-Hydroxyadipyl-CoA + NAD+ <=> 3-Oxoadipyl-CoA + NADH + H+ (R06941, EC 1.1.1.157). Catalysed by 3-hydroxybutyryl-CoA dehydrogenase: PMA3_17755, PMA3_18650.
- 2-Hydroxy-6-oxonona-2,4-diene-1,9-dioate => Succinate + 2-Hydroxy-2,4-pentadienoate. 2-Hydroxy-2,4-pentadienoate + Succinate <=> 2-Hydroxy-6-oxonona-2,4-diene-1,9-dioate + H2O (R02603, EC 3.7.1.14). Catalysed by 2-hydroxy-6-oxonona-2,4-dienedioate hydrolase: PMA3_18055.
- 3-(3-Hydroxyphenyl)propanoic acid => 3-(2,3-Dihydroxyphenyl)propanoate. 3-(3-Hydroxyphenyl)propanoic acid + Oxygen + NADH + H+ <=> 3-(2,3-Dihydroxyphenyl)propanoate + H2O + NAD+ (R06786, EC 1.14.13.127). Catalysed by 3-(3-hydroxy-phenyl)propionate hydroxylase: PMA3_17995.
- Phenylpropanoate => cis-3-(Carboxy-ethyl)-3,5-cyclo-hexadiene-1,2-diol. Phenylpropanoate + Oxygen + NADH + H+ <=> cis-3-(Carboxy-ethyl)-3,5-cyclo-hexadiene-1,2-diol + NAD+ (R06782, EC 1.14.12.19). Catalysed by 3-phenylpropionate/trans-cinnamate dioxygenase ferredoxin component: PMA3_10385.
- Phenylpyruvate <=> L-Phenylalanine. L-Phenylalanine + 2-Oxoglutarate <=> Phenylpyruvate + L-Glutamate (R00694, EC 2.6.1.1, 2.6.1.57, 2.6.1.9). Catalysed by aspartate aminotransferase: PMA3_26125; aspartate aminotransferase: PMA3_21815; histidinol-phosphate aminotransferase: PMA3_20940, PMA3_25010; aromatic-amino-acid transaminase: PMA3_08895.
- D-Phenylalanine => Phenylpyruvate. D-Phenylalanine + H2O + Quinone <=> Phenylpyruvate + Ammonia + Hydroquinone (R01374, EC 1.4.5.1). Catalysed by D-amino-acid dehydrogenase: PMA3_29395.
- Phenylpyruvate => 2-Hydroxyphenylacetate. Phenylpyruvate + Oxygen <=> 2-Hydroxyphenylacetate + CO2 (R01372, EC 1.13.11.27). Catalysed by 4-hydroxyphenylpyruvate dioxygenase: PMA3_15890.
- Phenylacetaldehyde <=> Phenylacetic acid. Phenylacetaldehyde + NAD+ + H2O <=> Phenylacetic acid + NADH + H+ (R02536, EC 1.2.1.39). Catalysed by phenylacetaldehyde dehydrogenase: PMA3_17240, PMA3_20260.
- 2-Phenylacetamide => Phenylacetic acid. 2-Phenylacetamide + H2O <=> Phenylacetic acid + Ammonia (R02540, EC 3.5.1.4). Catalysed by amidase: PMA3_05525, PMA3_11565, PMA3_18900.
- L-Phenylalanine => 2-Phenylacetamide. L-Phenylalanine + Oxygen <=> 2-Phenylacetamide + CO2 (R00698, EC 1.11.1.21). Catalysed by catalase-peroxidase: PMA3_17055.
- Phenethylamine <=> Phenylacetaldehyde. Phenethylamine + Oxygen + H2O <=> Phenylacetaldehyde + Ammonia + Hydrogen peroxide (R02613, EC 1.4.3.4). Catalysed by monoamine oxidase: PMA3_28285.
- L-Phenylalanine => L-Tyrosine. Tetrahydrobiopterin + L-Phenylalanine + Oxygen <=> Dihydrobiopterin + L-Tyrosine + H2O (R01795, EC 1.14.16.1). Catalysed by phenylalanine-4-hydroxylase: phhA (PMA3_21805).

Compounds on the reference map, across all species:
Pyruvate; Acetyl-CoA; Succinate; L-Phenylalanine; L-Tyrosine; Acetaldehyde; Succinyl-CoA; Fumarate; Phenylpyruvate; trans-Cinnamate; Benzoyl-CoA; Phenylacetyl-CoA; 2-Hydroxy-2,4-pentadienoate; Phenylacetaldehyde; 4-Hydroxyphenylacetate; 3-(2-Hydroxyphenyl)propanoate; trans-2-Hydroxycinnamate; alpha-Oxo-benzeneacetic acid; 3-Oxoadipyl-CoA; D-Phenylalanine; 2-Phenylacetamide; 2-Hydroxy-3-phenylpropenoate; N-Acetyl-L-phenylalanine; 4-Hydroxy-2-oxopentanoate; 3-(2,3-Dihydroxyphenyl)propanoate; Phenylacetylglutamine; 2-Hydroxy-6-oxonona-2,4-diene-1,9-dioate; Phenethylamine; 3-Hydroxyphenylacetate; Phenylacetylglycine; Phenyllactate; Phenylpropanoate; 2-Hydroxyphenylacetate; Phenylethyl alcohol; 2,6-Dihydroxyphenylacetate; Phenylacetic acid; 3-(3-Hydroxyphenyl)propanoic acid; cis-3-(Carboxy-ethyl)-3,5-cyclo-hexadiene-1,2-diol; trans-3-Hydroxycinnamate; cis-3-(3-Carboxyethenyl)-3,5-cyclohexadiene-1,2-diol; trans-2,3-Dihydroxycinnamate; 2-Hydroxy-6-ketononatrienedioate; 5-Carboxy-2-pentenoyl-CoA; (3S)-3-Hydroxyadipyl-CoA; Phenylglyoxylyl-CoA; 3-Oxo-5,6-dehydrosuberyl-CoA; 3-Oxo-5,6-dehydrosuberyl-CoA semialdehyde; 2-Oxepin-2(3H)-ylideneacetyl-CoA; 2-(1,2-Epoxy-1,2-dihydrophenyl)acetyl-CoA; Polyporic acid

Related pathways:
- Glycolysis / Gluconeogenesis; Citrate cycle (TCA cycle); Tyrosine metabolism; Benzoate degradation; Phenylalanine, tyrosine and tryptophan biosynthesis; Styrene degradation
